Protein lipoylation via endogenous pathway in Methylobacterium mesophilicum SR1.6/6

Class: Protein modification. Proteins placed by automatic annotation (unreviewed entries).

Sub-pathway: protein N(6)-(lipoyl)lysine from octanoyl-[acyl-carrier-protein]
Step 1 of 2: lipoyl(octanoyl) transferase (EC 2.3.1.181). Genes: lipB (MMSR116_25800, A0A6B9FV36)
  octanoyl-[ACP] + L-lysyl-[protein] = N(6)-octanoyl-L-lysyl-[protein] + holo-[ACP] + H(+) [RHEA:17665]
Step 2 of 2: lipoyl synthase (EC 2.8.1.8). Genes: lipA (MMSR116_23305, A0A6B9FR49)
  [[Fe-S] cluster scaffold protein carrying a second [4Fe-4S](2+) cluster] + N(6)-octanoyl-L-lysyl-[protein] + 2 oxidized [2Fe-2S]-[ferredoxin] + 2 S-adenosyl-L-methionine + 4 H(+) = [[Fe-S] cluster scaffold protein] + N(6)-[(R)-dihydrolipoyl]-L-lysyl-[protein] + 4 Fe(3+) + 2 hydrogen sulfide + 2 5'-deoxyadenosine + 2 L-methionine + 2 reduced [2Fe-2S]-[ferredoxin] [RHEA:16585]
